A KEGG organism pathway
Organism: Mannheimia glucosida (Prokaryotes > Bacteria > other Gammaproteobacteria > Mannheimia)
Projected from a reference pathway through KEGG orthologs, so not all of it need apply to this organism.
Only part of this genome's gene assignments is listed here.

[Reactions]
- 3-Phospho-D-glyceroyl phosphate => D-Glyceraldehyde 3-phosphate. D-Glyceraldehyde 3-phosphate + Orthophosphate + NAD+ <=> 3-Phospho-D-glyceroyl phosphate + NADH + H+ (R01061, EC 1.2.1.12). Catalysed by glyceraldehyde 3-phosphate dehydrogenase (phosphorylating): gap (ACJ7Z2_08685).
- D-Glyceraldehyde 3-phosphate <=> Glycerone phosphate (R01015, EC 5.3.1.1). Catalysed by triosephosphate isomerase (TIM): tpiA (ACJ7Z2_00810).
- D-Ribose 5-phosphate <=> D-Ribulose 5-phosphate (R01056, EC 5.3.1.6). Catalysed by ribose 5-phosphate isomerase A: rpiA (ACJ7Z2_04365).
- Phosphoenolpyruvate => Oxaloacetate. Orthophosphate + Oxaloacetate <=> H2O + Phosphoenolpyruvate + CO2 (R00345, EC 4.1.1.31). Catalysed by phosphoenolpyruvate carboxylase: ppc (ACJ7Z2_09270).

This pathway is Carbon fixation in photosynthetic organisms - Mannheimia glucosida.
KEGG pathway mglu00710
Class: Metabolism > Energy metabolism
